Organism: Calamus simplicifolius
Source: MapMan bin assignment (PLAZA 5.0)

Genes assigned to this bin (2):
- CALSI_Maker00034944
- CALSI_Maker00016464

MapMan bin: Cytoskeleton organisation > plastid movement > actin stability co-factor (PMIR)
Identifier: 20.5.5
Parent bin: Cytoskeleton organisation > plastid movement
